Organism: Roseovarius faecimaris. Proteins placed by automatic annotation (unreviewed entries).

Sub-pathway: L-homocysteine from O-succinyl-L-homoserine
Step 1 of 1. Genes: metZ (EI983_05180, A0A6I6IR38)
  O-succinyl-L-homoserine + hydrogen sulfide = L-homocysteine + succinate [RHEA:27826]

Sub-pathway: L-homoserine from L-aspartate
Step 1 of 3: aspartate kinase (EC 2.7.2.4). Genes: EI983_04135 (A0A6I6IKV7)
  L-aspartate + ATP = 4-phospho-L-aspartate + ADP [RHEA:23776]
Step 2 of 3: aspartate-semialdehyde dehydrogenase (EC 1.2.1.11). Genes: asd (EI983_02205, A0A6I6IM39)
  L-aspartate 4-semialdehyde + phosphate + NADP(+) = 4-phospho-L-aspartate + NADPH + H(+) [RHEA:24284]

Sub-pathway: O-acetyl-L-homoserine from L-homoserine
Step 1 of 1: homoserine O-acetyltransferase (EC 2.3.1.31). Genes: metAA (EI983_07825, A0A6I6IPI2)
  L-homoserine + acetyl-CoA = O-acetyl-L-homoserine + CoA [RHEA:13701]

Not placed at a step:
Other members. Genes: EI983_12545 (A0A6I6IT37)

Pathway: L-methionine biosynthesis via de novo pathway (amino-acid biosynthesis) in Roseovarius faecimaris.
